A KEGG organism pathway
Organism: Sphingobacteriaceae bacterium GW460-11-11-14-LB5 (Prokaryotes > Bacteria > Bacteroidota > unclassified Sphingobacteriaceae)
The steps and any description are KEGG's general ones. This genome's genes are matched to them by orthology.

## Reactions
L-Aspartate => 4-Phospho-L-aspartate. ATP + L-Aspartate <=> ADP + 4-Phospho-L-aspartate (R00480, EC 2.7.2.4). Catalysed by aspartate kinase: CA265_06275, CA265_09660; bifunctional aspartokinase / homoserine dehydrogenase 1: CA265_23475.
Sulfate => Adenylyl sulfate. ATP + Sulfate <=> Diphosphate + Adenylyl sulfate (R00529, EC 2.7.7.4). Catalysed by sulfate adenylyltransferase subunit 1: CA265_04120; sulfate adenylyltransferase subunit 2: CA265_04115.
Pyruvate + L-Aspartate 4-semialdehyde => (2S,4S)-4-Hydroxy-2,3,4,5-tetrahydrodipicolinate. L-Aspartate 4-semialdehyde + Pyruvate <=> (2S,4S)-4-Hydroxy-2,3,4,5-tetrahydrodipicolinate + H2O (R10147, EC 4.3.3.7). Catalysed by 4-hydroxy-tetrahydrodipicolinate synthase: CA265_02050, CA265_08390.
(2S,4S)-4-Hydroxy-2,3,4,5-tetrahydrodipicolinate => 2,3,4,5-Tetrahydrodipicolinate. 2,3,4,5-Tetrahydrodipicolinate + NAD+ + H2O <=> (2S,4S)-4-Hydroxy-2,3,4,5-tetrahydrodipicolinate + NADH + H+ (R04198, EC 1.17.1.8). Catalysed by 4-hydroxy-tetrahydrodipicolinate reductase: CA265_15670.
(2S,4S)-4-Hydroxy-2,3,4,5-tetrahydrodipicolinate => 2,3,4,5-Tetrahydrodipicolinate. 2,3,4,5-Tetrahydrodipicolinate + NADP+ + H2O <=> (2S,4S)-4-Hydroxy-2,3,4,5-tetrahydrodipicolinate + NADPH + H+ (R04199, EC 1.17.1.8). Catalysed by 4-hydroxy-tetrahydrodipicolinate reductase: CA265_15670.

## Other genes on the map
CA265_15395: aspartate-semialdehyde dehydrogenase [K00133; EC 1.2.1.11]

The pathway described above: Monobactam biosynthesis - Sphingobacteriaceae bacterium GW460-11-11-14-LB5
KEGG pathway sbx00261
Class: Metabolism > Biosynthesis of other secondary metabolites

Monobactams are beta-lactam antibiotics containing a monocyclic beta-lactam nucleus, which is structurally different from penicillin and cephalosporin core structures with another fused ring. This diagram shows biosynthesis of nocardicin A, a naturally occurring monobactam, via the pentapeptide formed by condensation of L-4-hydroxyphenylglycine (L-pHPG), L-arginine and L-serine. Other naturally occurring monobactams are also shown but the biosynthetic pathway is not yet fully characterized. Sulfazecin and other 3-aminomonobactamic acid derivatives are derived from serine or threonine, and tabtoxinine-beta-lactam is a phytotoxin. Aztreonam, a synthetic monobactam originally isolated as SQ 26,180 from Chromobacterium violaceum, is the first clinically used monobactam.
